Organism: Mycolicibacterium obuense. Proteins placed by automatic annotation (unreviewed entries).

Sub-pathway: D-ribose 5-phosphate from beta-D-ribopyranose
Step 2 of 2: ribokinase (EC 2.7.1.15). Genes: rbsK (WN67_29810, A0A0M2JUU7)
  D-ribose + ATP = D-ribose 5-phosphate + ADP + H(+) [RHEA:13697]

Pathway: D-ribose degradation (carbohydrate metabolism) in Mycolicibacterium obuense.
